Regulon: MDP0000273211 targets (part 2 of 2)
Species: Malus domestica
Database: PlantRegMap
Method: promoter scan with the factor's binding motif, no further support

Genes with the motif in their promoter, continued:
MDP0000207292, MDP0000414942, MDP0000296782, MDP0000797220, MDP0000261627, MDP0000231349, MDP0000159667, MDP0000562538, MDP0000148186, MDP0000230996, MDP0000135288, MDP0000122216, MDP0000239474, MDP0000672985, MDP0000386970, MDP0000602932, MDP0000306632, MDP0000197764, MDP0000215084, MDP0000537153, MDP0000734494, MDP0000429218, MDP0000324254, MDP0000337777, MDP0000279462,
MDP0000237173, MDP0000903428, MDP0000174659, MDP0000203668, MDP0000321946, MDP0000155204, MDP0000140994, MDP0000311217, MDP0000879133, MDP0000158720, MDP0000131570, MDP0000267411, MDP0000595027, MDP0000841002, MDP0000415233, MDP0000199618, MDP0000486046, MDP0000362681, MDP0000245544, MDP0000926304, MDP0000219180, MDP0000819602, MDP0000151350, MDP0000480237, MDP0000863563,
MDP0000286450, MDP0000609085, MDP0000166068, MDP0000275042, MDP0000201076, MDP0000893933, MDP0000285159, MDP0000238878, MDP0000235384, MDP0000158801, MDP0000288285, MDP0000231668, MDP0000132733, MDP0000282084, MDP0000480926, MDP0000149412, MDP0000183758, MDP0000240646, MDP0000165939, MDP0000161216, MDP0000690541, MDP0000358492, MDP0000142092, MDP0000251942, MDP0000785886,
MDP0000131330, MDP0000513895, MDP0000750217, MDP0000351018, MDP0000270062, MDP0000557608, MDP0000908881, MDP0000222132, MDP0000170145, MDP0000240827, MDP0000557465, MDP0000401777, MDP0000133783, MDP0000875341, MDP0000379003, MDP0000370726, MDP0000260963, MDP0000363287, MDP0000278259, MDP0000286403, MDP0000309676, MDP0000228930, MDP0000166580, MDP0000181169, MDP0000138284,
MDP0000176595, MDP0000287530, MDP0000341591, MDP0000483865, MDP0000124410, MDP0000180236, MDP0000856286, MDP0000130884, MDP0000183286, MDP0000160107, MDP0000163774, MDP0000340109, MDP0000308722, MDP0000653931, MDP0000191616, MDP0000137561, MDP0000242151, MDP0000669032, MDP0000134833, MDP0000149322, MDP0000308224, MDP0000689317, MDP0000175375, MDP0000265028, MDP0000249740,
MDP0000188823, MDP0000404181, MDP0000370612, MDP0000289757, MDP0000770759, MDP0000314272, MDP0000315476, MDP0000225826, MDP0000230240, MDP0000229001, MDP0000633090, MDP0000182767, MDP0000271161, MDP0000264960, MDP0000179200, MDP0000154184, MDP0000506495, MDP0000256194, MDP0000288182, MDP0000137181, MDP0000284146, MDP0000385350, MDP0000155715, MDP0000892557, MDP0000199386,
MDP0000133202, MDP0000279516, MDP0000294006, MDP0000146914, MDP0000201703, MDP0000627620, MDP0000272014, MDP0000296416, MDP0000812586, MDP0000263453, MDP0000153630, MDP0000923305, MDP0000234420, MDP0000898325, MDP0000120977, MDP0000792463, MDP0000213770, MDP0000265917, MDP0000310475, MDP0000196011, MDP0000237441, MDP0000247371, MDP0000753833, MDP0000236620, MDP0000134944,
MDP0000448747, MDP0000309557, MDP0000213335, MDP0000455984, MDP0000796452, MDP0000422549, MDP0000253339, MDP0000166617, MDP0000212365, MDP0000284745, MDP0000929144, MDP0000507270, MDP0000071852, MDP0000212716, MDP0000173497, MDP0000137967, MDP0000249083, MDP0000265687, MDP0000351483, MDP0000216231, MDP0000249984, MDP0000306327, MDP0000606407, MDP0000693024, MDP0000122740,
MDP0000205444, MDP0000161912, MDP0000135675, MDP0000186363, MDP0000866655, MDP0000138879, MDP0000283767, MDP0000218998, MDP0000185177, MDP0000189931, MDP0000255187, MDP0000218628, MDP0000822077, MDP0000196319, MDP0000232807, MDP0000826995, MDP0000191376, MDP0000545274, MDP0000120377, MDP0000347586, MDP0000789038, MDP0000155304, MDP0000878409, MDP0000224661, MDP0000156337,
MDP0000264558, MDP0000575355, MDP0000152708, MDP0000321333, MDP0000170316, MDP0000733621, MDP0000234613, MDP0000157904, MDP0000157644, MDP0000161311, MDP0000161375, MDP0000358453, MDP0000495897, MDP0000411382, MDP0000137568, MDP0000240076, MDP0000286092, MDP0000321538, MDP0000161450, MDP0000133854, MDP0000291147, MDP0000127699, MDP0000263752, MDP0000938427, MDP0000289586,
MDP0000234078, MDP0000269859, MDP0000665250, MDP0000862110, MDP0000265041, MDP0000189388, MDP0000148788, MDP0000120387, MDP0000199022, MDP0000168272, MDP0000120322, MDP0000209162, MDP0000256989, MDP0000710281, MDP0000166025, MDP0000421526, MDP0000296387, MDP0000273645, MDP0000466353, MDP0000209662, MDP0000200884, MDP0000281397, MDP0000620797, MDP0000254883, MDP0000223579,
MDP0000172451, MDP0000320028, MDP0000132802, MDP0000136668, MDP0000522954, MDP0000431792, MDP0000745371, MDP0000771996, MDP0000450317, MDP0000253645, MDP0000300491, MDP0000386738, MDP0000260623, MDP0000573478, MDP0000694890, MDP0000946923, MDP0000161303, MDP0000360672, MDP0000280252, MDP0000315645, MDP0000132174, MDP0000288411, MDP0000796758, MDP0000208977, MDP0000320172,
MDP0000313704, MDP0000265411, MDP0000249045, MDP0000299828, MDP0000298253, MDP0000223447, MDP0000690530, MDP0000299245, MDP0000361927, MDP0000237850, MDP0000641695, MDP0000235685, MDP0000834450, MDP0000164478, MDP0000574987, MDP0000828077, MDP0000389097, MDP0000250629, MDP0000134766, MDP0000437040, MDP0000262738, MDP0000864705, MDP0000598183, MDP0000255315, MDP0000205322,
MDP0000147424, MDP0000707985, MDP0000187872, MDP0000157684, MDP0000308924, MDP0000198363, MDP0000155474, MDP0000805790, MDP0000551907, MDP0000129243, MDP0000189249, MDP0000141989, MDP0000288151, MDP0000312545, MDP0000248130, MDP0000166477, MDP0000150017, MDP0000432875, MDP0000481445, MDP0000138753, MDP0000259798, MDP0000287288, MDP0000182364, MDP0000144077, MDP0000358353,
MDP0000354581, MDP0000315009, MDP0000310922, MDP0000343081, MDP0000263705, MDP0000178910, MDP0000311434, MDP0000478260, MDP0000288729, MDP0000910837, MDP0000256442, MDP0000307742, MDP0000119385, MDP0000322487, MDP0000235006, MDP0000268765, MDP0000840909, MDP0000308820, MDP0000202739, MDP0000548925, MDP0000271924, MDP0000508747, MDP0000207831, MDP0000570974, MDP0000129196,
MDP0000186200, MDP0000494922, MDP0000151289, MDP0000940411, MDP0000307941, MDP0000131307, MDP0000245506, MDP0000761243, MDP0000305782, MDP0000199671, MDP0000124940, MDP0000691413, MDP0000122345, MDP0000148564, MDP0000188613, MDP0000213630, MDP0000362000, MDP0000216469, MDP0000123877, MDP0000463489, MDP0000268869, MDP0000285352, MDP0000288054, MDP0000244081, MDP0000722046,
MDP0000262892, MDP0000229895, MDP0000221281, MDP0000212175, MDP0000267621, MDP0000292654, MDP0000201509, MDP0000677791, MDP0000131511, MDP0000314632, MDP0000210012, MDP0000200218, MDP0000200718, MDP0000902360, MDP0000251020, MDP0000230603, MDP0000088105, MDP0000254182, MDP0000145009, MDP0000264715, MDP0000369360, MDP0000229440, MDP0000284571, MDP0000736077, MDP0000585462,
MDP0000570859, MDP0000297880, MDP0000456855, MDP0000148586, MDP0000173346, MDP0000253089, MDP0000157412, MDP0000813030, MDP0000300351, MDP0000716081, MDP0000162648, MDP0000287689, MDP0000182969, MDP0000200851, MDP0000184922, MDP0000121177, MDP0000638244, MDP0000155528, MDP0000170503, MDP0000235400, MDP0000198596, MDP0000142577, MDP0000302019, MDP0000842096, MDP0000845788,
MDP0000153037, MDP0000212622, MDP0000319856, MDP0000461062, MDP0000786620, MDP0000691087, MDP0000283879, MDP0000159537, MDP0000718790, MDP0000835529, MDP0000122592, MDP0000138852, MDP0000284846, MDP0000135711, MDP0000224266, MDP0000688416, MDP0000589640, MDP0000297722, MDP0000229518, MDP0000208332, MDP0000187518, MDP0000283491, MDP0000197984, MDP0000296180, MDP0000224837,
MDP0000252099, MDP0000300090, MDP0000151428, MDP0000150823, MDP0000231468, MDP0000435007, MDP0000188813, MDP0000120271, MDP0000249675, MDP0000129012, MDP0000178079, MDP0000193367, MDP0000497953, MDP0000121850, MDP0000269043, MDP0000854581, MDP0000249802, MDP0000269393, MDP0000355032, MDP0000316083, MDP0000139291, MDP0000393137, MDP0000118868, MDP0000542539, MDP0000688415,
MDP0000732172, MDP0000618484, MDP0000212585, MDP0000360769, MDP0000163468, MDP0000615669, MDP0000233324, MDP0000467560, MDP0000247361, MDP0000255017, MDP0000242423, MDP0000178415, MDP0000895175, MDP0000206509, MDP0000321404, MDP0000385446, MDP0000322282, MDP0000169044, MDP0000266487, MDP0000678574, MDP0000238038, MDP0000154639, MDP0000181421, MDP0000269352, MDP0000178582,
MDP0000128139, MDP0000130394, MDP0000440066, MDP0000329597, MDP0000437997, MDP0000186861, MDP0000828736, MDP0000225251, MDP0000315049, MDP0000273150, MDP0000402014, MDP0000305805, MDP0000549793, MDP0000941502, MDP0000708928, MDP0000223341, MDP0000665870, MDP0000219163, MDP0000888529, MDP0000305859, MDP0000175691, MDP0000770205, MDP0000215538, MDP0000455604, MDP0000167386,
MDP0000151748, MDP0000559766, MDP0000155544, MDP0000538720, MDP0000139262, MDP0000313439, MDP0000136296, MDP0000293886, MDP0000754021, MDP0000203096, MDP0000217509, MDP0000237113, MDP0000641885, MDP0000845687, MDP0000232988, MDP0000817710, MDP0000159955, MDP0000188173, MDP0000229015, MDP0000288212, MDP0000142255, MDP0000320542, MDP0000230908, MDP0000216946, MDP0000261958,
MDP0000350608, MDP0000202468, MDP0000282583, MDP0000814649, MDP0000728989, MDP0000865477, MDP0000311686, MDP0000169491, MDP0000764147, MDP0000222414, MDP0000192960, MDP0000289413, MDP0000242313, MDP0000293567, MDP0000395101, MDP0000259871, MDP0000187412, MDP0000862169, MDP0000165602, MDP0000321244, MDP0000198092, MDP0000697109, MDP0000227872, MDP0000269614, MDP0000339689,
MDP0000333317, MDP0000322985, MDP0000174607, MDP0000320818, MDP0000262973, MDP0000181310, MDP0000761794, MDP0000464121, MDP0000179238, MDP0000309256, MDP0000296541, MDP0000128085, MDP0000206373, MDP0000295053, MDP0000125870, MDP0000823272, MDP0000262518, MDP0000515695, MDP0000239572, MDP0000320943, MDP0000843137, MDP0000307798, MDP0000909472, MDP0000276962, MDP0000301101,
MDP0000704497, MDP0000710617, MDP0000246204, MDP0000149237, MDP0000752265, MDP0000208046, MDP0000131917, MDP0000218897, MDP0000171689, MDP0000243825, MDP0000373251, MDP0000458656, MDP0000520696, MDP0000557870, MDP0000259792, MDP0000910836, MDP0000224754, MDP0000203303, MDP0000688394, MDP0000155077, MDP0000770377, MDP0000428899, MDP0000192819, MDP0000939182, MDP0000295325,
MDP0000271667, MDP0000223686, MDP0000375333, MDP0000479961, MDP0000221576, MDP0000456172, MDP0000496288, MDP0000231376, MDP0000312417, MDP0000247083, MDP0000244612, MDP0000164846, MDP0000229405, MDP0000157995, MDP0000479186, MDP0000244021, MDP0000309061, MDP0000153224, MDP0000137401, MDP0000423617, MDP0000327829, MDP0000172092, MDP0000181929, MDP0000330033, MDP0000200450,
MDP0000289236, MDP0000893848, MDP0000323095, MDP0000127897, MDP0000253785, MDP0000159527, MDP0000294257, MDP0000280951, MDP0000369052, MDP0000904071, MDP0000915743, MDP0000908678, MDP0000298976, MDP0000230952, MDP0000788687, MDP0000247810, MDP0000236867, MDP0000150270, MDP0000369264, MDP0000329147, MDP0000265292, MDP0000818363, MDP0000188908, MDP0000275553, MDP0000138872,
MDP0000549369, MDP0000290966, MDP0000445037, MDP0000151429, MDP0000164657, MDP0000217250, MDP0000130537, MDP0000360830, MDP0000125194, MDP0000320614, MDP0000174894, MDP0000622392, MDP0000197580, MDP0000494181, MDP0000601697, MDP0000423305, MDP0000619821, MDP0000327855, MDP0000224315, MDP0000205433, MDP0000264585, MDP0000138034, MDP0000164581, MDP0000668722, MDP0000457434,
MDP0000465374, MDP0000353358, MDP0000202577, MDP0000211187, MDP0000864969, MDP0000573412, MDP0000311594, MDP0000201655, MDP0000884343, MDP0000159915, MDP0000385176, MDP0000223771, MDP0000274035, MDP0000133636, MDP0000487437, MDP0000262967, MDP0000170632, MDP0000552762, MDP0000216116, MDP0000292855, MDP0000182455, MDP0000173726, MDP0000201006, MDP0000922136, MDP0000252292,
MDP0000707092, MDP0000300301, MDP0000270083, MDP0000265765, MDP0000299388, MDP0000134747, MDP0000245344, MDP0000292187, MDP0000153306, MDP0000934869, MDP0000192603, MDP0000360716, MDP0000283106, MDP0000207130, MDP0000256650, MDP0000296400, MDP0000780720, MDP0000239617, MDP0000271281, MDP0000389795, MDP0000388929, MDP0000254312, MDP0000181981, MDP0000819899, MDP0000846861,
MDP0000189373, MDP0000320752, MDP0000686092, MDP0000420453, MDP0000164956, MDP0000220469, MDP0000923670, MDP0000607364, MDP0000197694, MDP0000221150, MDP0000194141, MDP0000776715, MDP0000266305, MDP0000255764, MDP0000547462, MDP0000187879, MDP0000153379, MDP0000301789, MDP0000305427, MDP0000319525, MDP0000293357, MDP0000144137, MDP0000252895, MDP0000915256, MDP0000246803,
MDP0000317819, MDP0000491810, MDP0000247505, MDP0000201947, MDP0000264186, MDP0000297450, MDP0000290675, MDP0000829925, MDP0000331084, MDP0000142434, MDP0000334065, MDP0000876230, MDP0000249638, MDP0000170317, MDP0000289241, MDP0000120928, MDP0000190359, MDP0000257095, MDP0000824565, MDP0000172597, MDP0000213638, MDP0000211803, MDP0000303306, MDP0000200771, MDP0000187687,
MDP0000437009, MDP0000153394, MDP0000185194, MDP0000208069, MDP0000359897, MDP0000390042, MDP0000913578, MDP0000516633, MDP0000150848, MDP0000342671, MDP0000245645, MDP0000314840, MDP0000141906, MDP0000166057, MDP0000166135, MDP0000011202, MDP0000216512, MDP0000166476, MDP0000896932, MDP0000250895, MDP0000788154, MDP0000137501, MDP0000873874, MDP0000285282, MDP0000177322,
MDP0000734325, MDP0000209984, MDP0000752388, MDP0000336750, MDP0000795631, MDP0000202050, MDP0000134658, MDP0000215662, MDP0000565336, MDP0000314475, MDP0000227677, MDP0000217404, MDP0000362980, MDP0000288576, MDP0000207393, MDP0000284842, MDP0000225222, MDP0000318031, MDP0000410218, MDP0000140112, MDP0000366981, MDP0000238927, MDP0000137234, MDP0000256727, MDP0000267951,
MDP0000221212, MDP0000089537, MDP0000539455, MDP0000181159, MDP0000358354, MDP0000172803, MDP0000227285, MDP0000199107, MDP0000188670, MDP0000215185, MDP0000150227, MDP0000299243, MDP0000726014, MDP0000217514, MDP0000176679, MDP0000287839, MDP0000159668, MDP0000176476, MDP0000315900, MDP0000485268, MDP0000520923, MDP0000243042, MDP0000135305, MDP0000711427, MDP0000124144,
MDP0000287204, MDP0000053760, MDP0000216857, MDP0000145323, MDP0000334047, MDP0000122578, MDP0000560784, MDP0000122414, MDP0000140920, MDP0000233905, MDP0000854949, MDP0000266730, MDP0000215609, MDP0000309528, MDP0000871825, MDP0000157094, MDP0000661412, MDP0000129860, MDP0000192572, MDP0000867146, MDP0000429537, MDP0000638127, MDP0000146812, MDP0000231978, MDP0000222367,
MDP0000231729, MDP0000287176, MDP0000944409, MDP0000211728, MDP0000380331, MDP0000919087, MDP0000307208, MDP0000269671, MDP0000254524, MDP0000188794, MDP0000388545, MDP0000924844, MDP0000236018, MDP0000892318, MDP0000206098, MDP0000191415, MDP0000210295, MDP0000635740, MDP0000147052, MDP0000723168, MDP0000303750, MDP0000162900, MDP0000168900, MDP0000569651, MDP0000208052,
MDP0000182177, MDP0000147066, MDP0000638612, MDP0000226326, MDP0000497339, MDP0000258414, MDP0000325085, MDP0000762983, MDP0000675848, MDP0000758211, MDP0000155691, MDP0000173025, MDP0000919706, MDP0000264119, MDP0000261679, MDP0000129728, MDP0000291502, MDP0000726113, MDP0000151462, MDP0000139035, MDP0000295428, MDP0000699412, MDP0000827835, MDP0000184159, MDP0000688187,
MDP0000158046, MDP0000220481, MDP0000209998, MDP0000300669, MDP0000149509, MDP0000127134, MDP0000303096, MDP0000347092, MDP0000216688, MDP0000189961, MDP0000424242, MDP0000119406, MDP0000173498, MDP0000435717, MDP0000884993, MDP0000130226, MDP0000322170, MDP0000240079, MDP0000905600, MDP0000155389, MDP0000213526, MDP0000352118, MDP0000186815, MDP0000314950, MDP0000147538,
MDP0000474514, MDP0000262780, MDP0000928736, MDP0000274141, MDP0000301474, MDP0000258391, MDP0000409821, MDP0000096208, MDP0000215611, MDP0000654233, MDP0000208637, MDP0000236703, MDP0000203813, MDP0000183008, MDP0000150279, MDP0000798878, MDP0000464276, MDP0000359249, MDP0000142436, MDP0000538220, MDP0000137574, MDP0000219736, MDP0000128423, MDP0000170847, MDP0000225392,
MDP0000614064, MDP0000153031, MDP0000330372, MDP0000222713, MDP0000178719, MDP0000190184, MDP0000344473, MDP0000303416, MDP0000343228, MDP0000276770, MDP0000275924, MDP0000241010, MDP0000206141, MDP0000726351, MDP0000172763, MDP0000366457, MDP0000629961, MDP0000774202, MDP0000127923, MDP0000306653, MDP0000544795, MDP0000129839, MDP0000174528, MDP0000134250, MDP0000289631,
MDP0000165707, MDP0000895948, MDP0000207858, MDP0000167348, MDP0000470887, MDP0000786461, MDP0000395022, MDP0000385305, MDP0000246646, MDP0000487271, MDP0000265696, MDP0000659907, MDP0000292688, MDP0000268452, MDP0000277239, MDP0000216230, MDP0000267261, MDP0000146390, MDP0000270186, MDP0000839207, MDP0000717326, MDP0000354002, MDP0000477455, MDP0000322171, MDP0000359194,
MDP0000937088, MDP0000509772, MDP0000274441, MDP0000514570, MDP0000025145, MDP0000737454, MDP0000259265, MDP0000822540, MDP0000231826, MDP0000136703, MDP0000413020, MDP0000827125, MDP0000195009, MDP0000138073, MDP0000343311, MDP0000254533, MDP0000188178, MDP0000239885, MDP0000252438, MDP0000197013, MDP0000160675, MDP0000286821, MDP0000840536, MDP0000791267, MDP0000237805,
MDP0000376869, MDP0000183004, MDP0000940078, MDP0000525742, MDP0000224327, MDP0000941301, MDP0000301453, MDP0000136052, MDP0000302024, MDP0000251925, MDP0000244869, MDP0000120376, MDP0000799890, MDP0000268731, MDP0000358839, MDP0000446928, MDP0000898910, MDP0000337585
